Predicted complex AGAP1-KIF21A-NF1-P4HA3 and others
Organism: Homo sapiens
Complex Portal accession: CPX-15766

Components:
- ZBTB7B (Zinc finger and BTB domain-containing protein 7B, UniProt O15156)
- NF1 (Neurofibromin, UniProt P21359)
- SOX18 (Transcription factor SOX-18, UniProt P35713)
- PWWP2B (PWWP domain-containing protein 2B, UniProt Q6NUJ5)
- P4HA3 (Prolyl 4-hydroxylase subunit alpha-3, UniProt Q7Z4N8)
- KIF21A (Kinesin-like protein KIF21A, UniProt Q7Z4S6)
- AGAP1 (Arf-GAP with GTPase, ANK repeat and PH domain-containing protein 1, UniProt Q9UPQ3)

hu.MAP: huMAP3_03441.1
Evidence: machine learning method evidence used in automatic assertion (ECO:0008004)